Organism: Theileria annulata. Proteins placed by automatic annotation (unreviewed entries).

Other members. Genes: TA18745 (Q4UBD9)

Pathway: NAD(+) biosynthesis (cofactor biosynthesis) in Theileria annulata.
